# Folate transport and metabolism - Shewanella algae
KEGG pathway salg04981
Organism: Shewanella algae (Prokaryotes > Bacteria > other Gammaproteobacteria > Shewanella)
Derived from the reference map by orthology, which does not show that the pathway is active here.
Only part of this genome's gene assignments is listed here.
Class: Organismal Systems > Digestive system

Genes
* BS332_11055: methionine synthase [K00548; EC 2.1.1.13]
* BS332_01200: thymidylate synthase [K00560; EC 2.1.1.45]
* glyA (BS332_13835): serine hydroxymethyltransferase [K00600; EC 2.1.2.1]
